Degradation of flavonoids - Pseudarthrobacter oxydans
KEGG pathway pok00946
Organism: Pseudarthrobacter oxydans (Prokaryotes > Bacteria > Actinomycetota > Pseudarthrobacter)
Genes are placed on KEGG's reference pathway by orthology. The organism may not use every step.
Class: Metabolism > Biosynthesis of other secondary metabolites

[Reactions]
* Daidzin => Daidzein. Daidzin + H2O <=> Daidzein + beta-D-Glucose (R13051, EC 3.2.1.21). Catalysed by beta-glucosidase: SMD14_15310; beta-glucosidase: SMD14_00620, SMD14_14535, SMD14_17095.
* Genistin => Genistein. Genistin + H2O <=> Genistein + beta-D-Glucose (R13052, EC 3.2.1.21). Catalysed by beta-glucosidase: SMD14_15310; beta-glucosidase: SMD14_00620, SMD14_14535, SMD14_17095.
* Rutin => Isoquercitrin. Rutin + H2O <=> Isoquercitrin + beta-L-Rhamnose (R13063, EC 3.2.1.40). Catalysed by alpha-L-rhamnosidase: SMD14_16550.
* Isoquercitrin => Quercetin. Isoquercitrin + H2O <=> Quercetin + beta-D-Glucose (R13065, EC 3.2.1.21). Catalysed by beta-glucosidase: SMD14_15310; beta-glucosidase: SMD14_00620, SMD14_14535, SMD14_17095.
* Naringin => Naringenin 7-O-beta-D-glucoside. Naringin + H2O <=> Naringenin 7-O-beta-D-glucoside + beta-L-Rhamnose (R13064, EC 3.2.1.40). Catalysed by alpha-L-rhamnosidase: SMD14_16550.
* Naringenin 7-O-beta-D-glucoside => Naringenin. Naringenin 7-O-beta-D-glucoside + H2O <=> Naringenin + beta-D-Glucose (R13081, EC 3.2.1.21). Catalysed by beta-glucosidase: SMD14_15310; beta-glucosidase: SMD14_00620, SMD14_14535, SMD14_17095.
